Organism: Vitis vinifera
Source: GrapeCyc enzyme list, placed on PMN pathways by enzyme name (computationally predicted pathway/genome database)

Reaction steps:
1. α-D-galactopyranose + ATP => H+ + α-D-galactose 1-phosphate + ADP (EC 2.7.1.6)
   enzyme: galactokinase, encoded by Vitvi05g00149
2. H+ + α-D-galactose 1-phosphate + UTP => UDP-α-D-galactose + diphosphate (EC 2.7.7.10, 2.7.7.64)
   enzyme: UDP-galactose pyrophosphorylase, encoded by Vitvi18g00215
3. UDP-α-D-galactose <=> UDP-α-D-glucose (EC 5.1.3.2)
   enzyme: UDP-glucose 4-epimerase, encoded by Vitvi12g04112, Vitvi02g00143, Vitvi02g00145, Vitvi02g00390, Vitvi05g00149, Vitvi14g00066, Vitvi03g00052

Genes (8): Vitvi05g00149, Vitvi18g00215, Vitvi12g04112, Vitvi02g00143, Vitvi02g00145, Vitvi02g00390, Vitvi14g00066, Vitvi03g00052

The pathway described above is: D-galactose detoxification

Identifier: PWY-3821
Synonyms: UDP-D-galatose biosynthesis (from D-galactose)
Pathway class: Detoxification
Linked pathways: UDP-α-D-glucose -> UDP-α-D-xylose biosynthesis -> sucrose biosynthesis I (from photosynthesis)
Evidence in the reference record: computational

Summary (from the reference record of this pathway):
Even at low concentrations, free galactose and its derivatives are toxic to plants. This has been shown to be due to the inhibition of incorporation of glucose into cellulose, which in turns results in an inhibition of elongation of growth. However the molecular basis galactose toxicity is unclear. Feeding inhibitory concentrations of external galactose to intact roots is linked to an increase in galactose-1-phosphate but a decrease of UDP-galactose. It was shown that galactose-1-phosphate can act as a competitive inhibitor of UTP:glucose-1-phosphate uridyl transferase thereby inhibiting the formation of UDP-glucose, a precursor of cellulose biosynthesis (note that it was subsequently argued that the concentration of galactose-1-phosphate used in the experiment is unlikely to be physiological [PMID 9225860]. Other studies using galactose-resistant cell lines offered UDP-galactose as the main toxic metabolite (resistant lines were characterized by increased levels of UDP-galactose-4-epimerase). Irrespective of the exact mode of toxicity, plants must exercise a tight control over the levels of free galactose and its phosphorylated derivatives. Although galactose degradation is often understood to occur via the transfer of the UDP moiety of UDP-glucose to galactose-1-phosphate to form UDP-galactose (Leloir pathway, see galactose degradation I (Leloir pathway)), the degradation of galactose has also been shown in plants to occur via the conversion of galactose-1-phosphate to UDP-galactose by an uridyltransferase using UTP as uridine diphosphate source. The uridylation of galactose-1-phosphate is followed by the epimerization of UDP-galactose into UDP-glucose which is thought to play a central role as 'branch point' metabolite (formation of glucose-1-phosphate for energy needs, synthesis of transportable sucrose, or cell-wall synthesis in developing seedlings).
